Peptidoglycan biosynthesis in Mycolicibacterium moriokaense

Class: Cell wall biogenesis. Proteins placed by automatic annotation (unreviewed entries).

Member: D-alanine--D-alanine ligase (EC 6.3.2.4). Genes: ddl (C8E89_102429, A0A318HMX7)
  2 D-alanine + ATP = D-alanyl-D-alanine + ADP + phosphate + H(+) [RHEA:11224]
Member: UDP-N-acetylmuramate dehydrogenase (EC 1.3.1.98). Genes: murB (C8E89_10625, A0A318HHQ0)
  UDP-N-acetyl-alpha-D-muramate + NADP(+) = UDP-N-acetyl-3-O-(1-carboxyvinyl)-alpha-D-glucosamine + NADPH + H(+) [RHEA:12248]
Member: glutamate racemase (EC 5.1.1.3). Genes: murI (C8E89_12472, A0A318HCD0)
  L-glutamate = D-glutamate [RHEA:12813]
Member: UDP-N-acetylmuramoyl-L-alanine--D-glutamate ligase (EC 6.3.2.9). Genes: murD (C8E89_108163, A0A318HLF6)
  UDP-N-acetyl-alpha-D-muramoyl-L-alanine + D-glutamate + ATP = UDP-N-acetyl-alpha-D-muramoyl-L-alanyl-D-glutamate + ADP + phosphate + H(+) [RHEA:16429]
Member: UDP-N-acetylglucosamine 1-carboxyvinyltransferase (EC 2.5.1.7). Genes: murA (C8E89_1091, A0A318HIY4)
  phosphoenolpyruvate + UDP-N-acetyl-alpha-D-glucosamine = UDP-N-acetyl-3-O-(1-carboxyvinyl)-alpha-D-glucosamine + phosphate [RHEA:18681]
Member: UDP-N-acetylmuramate--L-alanine ligase (EC 6.3.2.8). Genes: murC (C8E89_108160, A0A318HNV7)
  UDP-N-acetyl-alpha-D-muramate + L-alanine + ATP = UDP-N-acetyl-alpha-D-muramoyl-L-alanine + ADP + phosphate + H(+) [RHEA:23372]
Member: UDP-N-acetylmuramoyl-L-alanyl-D-glutamate--2,6-diaminopimelate ligase (EC 6.3.2.13). Genes: murE (C8E89_108166, A0A318HGU0)
  UDP-N-acetyl-alpha-D-muramoyl-L-alanyl-D-glutamate + meso-2,6-diaminopimelate + ATP = UDP-N-acetyl-alpha-D-muramoyl-L-alanyl-gamma-D-glutamyl-meso-2,6-diaminopimelate + ADP + phosphate + H(+) [RHEA:23676]
Member: peptidoglycan glycosyltransferase (EC 2.4.99.28). Genes: C8E89_108162 (A0A318HGS4)
  [GlcNAc-(1->4)-Mur2Ac(oyl-L-Ala-gamma-D-Glu-L-Lys-D-Ala-D-Ala)](n)-di-trans,octa-cis-undecaprenyl diphosphate + beta-D-GlcNAc-(1->4)-Mur2Ac(oyl-L-Ala-gamma-D-Glu-L-Lys-D-Ala-D-Ala)-di-trans,octa-cis-undecaprenyl diphosphate = [GlcNAc-(1->4)-Mur2Ac(oyl-L-Ala-gamma-D-Glu-L-Lys-D-Ala-D-Ala)](n+1)-di-trans,octa-cis-undecaprenyl diphosphate + di-trans,octa-cis-undecaprenyl diphosphate + H(+) [RHEA:23708]
Member: UDP-N-acetylmuramoyl-tripeptide--D-alanyl-D-alanine ligase (EC 6.3.2.10). Genes: murF (C8E89_108165, A0A318HGM0)
  D-alanyl-D-alanine + UDP-N-acetyl-alpha-D-muramoyl-L-alanyl-gamma-D-glutamyl-meso-2,6-diaminopimelate + ATP = UDP-N-acetyl-alpha-D-muramoyl-L-alanyl-gamma-D-glutamyl-meso-2,6-diaminopimeloyl-D-alanyl-D-alanine + ADP + phosphate + H(+) [RHEA:28374]
Member: phospho-N-acetylmuramoyl-pentapeptide-transferase (EC 2.7.8.13). Genes: mraY (C8E89_108164, A0A318HTW4)
  UDP-N-acetyl-alpha-D-muramoyl-L-alanyl-gamma-D-glutamyl-meso-2,6-diaminopimeloyl-D-alanyl-D-alanine + di-trans,octa-cis-undecaprenyl phosphate = di-trans,octa-cis-undecaprenyl diphospho-N-acetyl-alpha-D-muramoyl-L-alanyl-D-glutamyl-meso-2,6-diaminopimeloyl-D-alanyl-D-alanine + UMP [RHEA:28386]
Member: undecaprenyldiphospho-muramoylpentapeptide beta-N-acetylglucosaminyltransferase (EC 2.4.1.227). Genes: murG (C8E89_108161, A0A318HGH7)
  di-trans,octa-cis-undecaprenyl diphospho-N-acetyl-alpha-D-muramoyl-L-alanyl-D-glutamyl-meso-2,6-diaminopimeloyl-D-alanyl-D-alanine + UDP-N-acetyl-alpha-D-glucosamine = di-trans,octa-cis-undecaprenyl diphospho-[N-acetyl-alpha-D-glucosaminyl-(1->4)]-N-acetyl-alpha-D-muramoyl-L-alanyl-D-glutamyl-meso-2,6-diaminopimeloyl-D-alanyl-D-alanine + UDP + H(+) [RHEA:31227]
Member: lipid II isoglutaminyl synthase (glutamine-hydrolyzing) (EC 6.3.5.13); glutaminase (EC 3.5.1.2). Genes: gatD (C8E89_101429, A0A318HNI8)
  beta-D-GlcNAc-(1->4)-Mur2Ac(oyl-L-Ala-gamma-D-Glu-L-Lys-D-Ala-D-Ala)-di-trans,octa-cis-undecaprenyl diphosphate + L-glutamine + ATP + H2O = beta-D-GlcNAc-(1->4)-Mur2Ac(oyl-L-Ala-D-isoglutaminyl-L-Lys-D-Ala-D-Ala)-di-trans,octa-cis-undecaprenyl diphosphate + L-glutamate + ADP + phosphate + H(+) [RHEA:57928]
  L-glutamine + H2O = L-glutamate + NH4(+) [RHEA:15889]
Member: lipid II isoglutaminyl synthase (glutamine-hydrolyzing) (EC 6.3.5.13). Genes: murT (C8E89_101430, A0A318HN33)
  beta-D-GlcNAc-(1->4)-Mur2Ac(oyl-L-Ala-gamma-D-Glu-L-Lys-D-Ala-D-Ala)-di-trans,octa-cis-undecaprenyl diphosphate + L-glutamine + ATP + H2O = beta-D-GlcNAc-(1->4)-Mur2Ac(oyl-L-Ala-D-isoglutaminyl-L-Lys-D-Ala-D-Ala)-di-trans,octa-cis-undecaprenyl diphosphate + L-glutamate + ADP + phosphate + H(+) [RHEA:57928]
  beta-D-GlcNAc-(1->4)-Mur2Ac(oyl-L-Ala-gamma-D-O-P-Glu-L-Lys-D-Ala-D-Ala)-di-trans,octa-cis-undecaprenyl diphosphate + NH4(+) = beta-D-GlcNAc-(1->4)-Mur2Ac(oyl-L-Ala-D-isoglutaminyl-L-Lys-D-Ala-D-Ala)-di-trans,octa-cis-undecaprenyl diphosphate + phosphate + H(+) [RHEA:57932]
  beta-D-GlcNAc-(1->4)-Mur2Ac(oyl-L-Ala-gamma-D-Glu-L-Lys-D-Ala-D-Ala)-di-trans,octa-cis-undecaprenyl diphosphate + ATP = beta-D-GlcNAc-(1->4)-Mur2Ac(oyl-L-Ala-gamma-D-O-P-Glu-L-Lys-D-Ala-D-Ala)-di-trans,octa-cis-undecaprenyl diphosphate + ADP [RHEA:59488]
Other members. Genes: C8E89_11971 (A0A318HAQ4), C8E89_13049 (A0A318HCQ8), C8E89_11565 (A0A318HH27), C8E89_10626 (A0A318HMD8), C8E89_103334 (A0A318HP50), C8E89_1053 (A0A318HQN2), C8E89_101115 (A0A318HVY6)
